Organism: Levilactobacillus brevis ATCC 367. Proteins placed by automatic annotation (unreviewed entries).

Sub-pathway: L-proline from L-glutamate 5-semialdehyde
Step 1 of 1: pyrroline-5-carboxylate reductase (EC 1.5.1.2). Genes: proC (LVIS_0538, Q03SY5)
  L-proline + NADP(+) = (S)-1-pyrroline-5-carboxylate + NADPH + 2 H(+) [RHEA:14109]
  L-proline + NAD(+) = (S)-1-pyrroline-5-carboxylate + NADH + 2 H(+) [RHEA:14105]

Pathway: L-proline biosynthesis (amino-acid biosynthesis) in Levilactobacillus brevis ATCC 367.
